# Cellular respiration > glycolysis > cytosolic glycolysis > phosphofructokinase activities > pyrophosphate-dependent phosphofructokinase

Organism: Lolium perenne
Source: MapMan bin assignment (PLAZA 5.0)

Genes assigned to this bin (4):
- V3.Lp_chr7_0.1G8312
- V3.Lp_chr7_0.1G3174
- V3.Lp_chr6_0G14510
- V3.Lp_chr7_0.1G2548

Identifier: 2.1.1.1.2
Parent bin: Cellular respiration > glycolysis > cytosolic glycolysis > phosphofructokinase activities
